Organism: Streptococcus oralis subsp. dentisani. Proteins placed by automatic annotation (unreviewed entries).

Sub-pathway: S-adenosyl-L-methionine from L-methionine
Step 1 of 1: methionine adenosyltransferase (EC 2.5.1.6). Genes: metK (CYK16_04525, A0A2I1UF11)
  L-methionine + ATP + H2O = S-adenosyl-L-methionine + phosphate + diphosphate [RHEA:21080]

Pathway: S-adenosyl-L-methionine biosynthesis (amino-acid biosynthesis) in Streptococcus oralis subsp. dentisani.
